A KEGG organism pathway
Organism: Parabacteroides absconsus (Prokaryotes > Bacteria > Bacteroidota > Parabacteroides)
Genes are placed on KEGG's reference pathway by orthology. The organism may not use every step.
Only part of this genome's gene assignments is listed here.

Reactions:
- Glutaconyl-1-CoA => Crotonoyl-CoA. Glutaconyl-1-CoA <=> Crotonoyl-CoA + CO2 (R03028, EC 1.3.8.6, 7.2.4.5). Catalysed by carboxybiotin decarboxylase: NEE14_013730.

This pathway is Benzoate degradation - Parabacteroides absconsus.
KEGG pathway pabc00362
Class: Metabolism > Xenobiotics biodegradation and metabolism
